MapMan bin: Protein modification > glycosylation > N-linked glycosylation
Species: Panicum hallii
Database: MapMan bin assignment (PLAZA 5.0)
Identifier: 18.1.1
Parent bin: Protein modification > glycosylation
Child terms with annotated genes: Protein modification > glycosylation > N-linked glycosylation > dolichol-phosphate biosynthesis (7); Protein modification > glycosylation > N-linked glycosylation > DPMS dolichol-phosphate-mannose synthase complex (4); Protein modification > glycosylation > N-linked glycosylation > dolichol-phosphate-glucose synthase (ALG5) (1); Protein modification > glycosylation > N-linked glycosylation > dolichol-phosphate-linked oligosaccharide precursor assembly (15); Protein modification > glycosylation > N-linked glycosylation > oligosaccharyl transferase (OST) complex (11); Protein modification > glycosylation > N-linked glycosylation > complex N-glycan maturation (13); Protein modification > glycosylation > N-linked glycosylation > paucimannosidic N-glycan formation (5)

Protein modification > glycosylation > N-linked glycosylation > dolichol-phosphate biosynthesis (7):
- Pahal.5G083800
- Pahal.3G052500
- Pahal.7G262200
- Pahal.1G033701
- Pahal.1G033200
- Pahal.3G052600
- Pahal.9G567500

Protein modification > glycosylation > N-linked glycosylation > DPMS dolichol-phosphate-mannose synthase complex (4):
Pahal.9G037200, Pahal.9G027600, Pahal.9G068600, Pahal.8G042700

Protein modification > glycosylation > N-linked glycosylation > dolichol-phosphate-glucose synthase (ALG5) (1):
Pahal.9G030100

Protein modification > glycosylation > N-linked glycosylation > dolichol-phosphate-linked oligosaccharide precursor assembly (15):
Pahal.3G478200, Pahal.1G179700, Pahal.9G213800, Pahal.2G477400, Pahal.9G479200, Pahal.1G352800, Pahal.2G375000, Pahal.1G355600, Pahal.5G490300, Pahal.1G293700, Pahal.5G516900, Pahal.7G270800, Pahal.7G239700, Pahal.7G210000, Pahal.7G092400

Protein modification > glycosylation > N-linked glycosylation > oligosaccharyl transferase (OST) complex (11):
- Pahal.2G468000
- Pahal.9G182800
- Pahal.2G093900
- Pahal.9G441700
- Pahal.5G162100
- Pahal.7G336600
- Pahal.3G210000
- Pahal.5G047700
- Pahal.9G620600
- Pahal.9G235600
- Pahal.2G449950

Protein modification > glycosylation > N-linked glycosylation > complex N-glycan maturation (13):
Pahal.6G257200, Pahal.5G039900, Pahal.3G044600, Pahal.4G265100, Pahal.1G279900, Pahal.1G235700, Pahal.1G433300, Pahal.4G273100, Pahal.5G411400, Pahal.6G234900, Pahal.9G552500, Pahal.6G080600, Pahal.7G283100

Protein modification > glycosylation > N-linked glycosylation > paucimannosidic N-glycan formation (5):
Pahal.9G551300, Pahal.3G096000, Pahal.3G278400, Pahal.5G061300, Pahal.2G423000
